Pathway: DNA replication - Bosea vaviloviae
KEGG pathway bvv03030
Organism: Bosea vaviloviae (Prokaryotes > Bacteria > Alphaproteobacteria > Allobosea)
Projected from a reference pathway through KEGG orthologs, so not all of it need apply to this organism.
Class: Genetic Information Processing > Replication and repair

## Genes
  BHK69_04645: DNA polymerase III subunit epsilon [K02342; EC 2.7.7.7]
  BHK69_06290: hypothetical protein [K02342; EC 2.7.7.7]
  BHK69_20285: DNA polymerase III subunit alpha [K02337; EC 2.7.7.7]
  BHK69_05225: DNA polymerase III subunit gamma/tau [K02343; EC 2.7.7.7]
  BHK69_19745: hypothetical protein [K02341; EC 2.7.7.7]
  BHK69_04575: DNA polymerase III subunit delta [K02340; EC 2.7.7.7]
  BHK69_20330: DNA polymerase III subunit chi [K02339; EC 2.7.7.7]
  BHK69_05610: DNA polymerase III subunit beta [K02338; EC 2.7.7.7]
  BHK69_20435: replicative DNA helicase [K02314; EC 5.6.2.3]
  BHK69_26080: DNA primase [K02316; EC 2.7.7.101]
  BHK69_21985: single-stranded DNA-binding protein [K03111]
  BHK69_10950: ribonuclease HI [K03469; EC 3.1.26.4]
  BHK69_11150: ribonuclease HII [K03470; EC 3.1.26.4]
  BHK69_05830: DNA polymerase I [K02335; EC 2.7.7.7]
  BHK69_25120: DNA ligase (NAD(+)) LigA [K01972; EC 6.5.1.2]
